A KEGG organism pathway
Organism: Vulpes vulpes (red fox) (Eukaryotes > Animals > Mammals > Carnivora)
Projected from a reference pathway through KEGG orthologs, so not all of it need apply to this organism.

[Interactions and regulation (reference wiring, genes placed by orthology)]
  Triiodothyronine activates the complex of ITGB3 + ITGAV.
  The complex of ITGB3 + ITGAV indirectly activates PLCB2 group (PLCB2, PLCB3, PLCB4, PLCB1, PLCD3, PLCD1, PLCD4, PLCE1, PLCG1, PLCG2, PLCZ1, 112911890 [PLCG2]) and HRAS/KRAS/NRAS.
  HRAS/KRAS/NRAS activates RAF1.
  RAF1 activates MAP2K2 by phosphorylation.
  MAP2K2 activates MAPK1/MAPK3 by phosphorylation.
  MAPK1/MAPK3 activates STAT1, TP53, ESR1 and THRB by phosphorylation.
  MAPK1/MAPK3 activates ATP1A1 group (ATP1A1, ATP1A3, ATP1B1, ATP1B2, ATP1B4, ATP1B3, FXYD2, 112910077 [ATP1A], 112910081 [ATP1A]).
  PLCB2 group activates D-myo-Inositol 1,4,5-trisphosphate and Diacylglycerol.
  Diacylglycerol activates PRKCA/PRKCB/PRKCG.
  PRKCA/PRKCB/PRKCG indirectly activates MAPK1/MAPK3.
  PRKCA/PRKCB/PRKCG activates SLC9A1 by phosphorylation.
  3',5'-Cyclic AMP activates PRKACA/PRKACB.
  PRKACA/PRKACB activates MAP2K2.
  The complex of NCOR1 + SIN3A + HDAC2/HDAC1/HDAC3 binds the complex of THRA/THRB + RXRA/RXRB/RXRG.
  Triiodothyronine binds THRA/THRB.
  Thyroxine activates the complex of ITGB3 + ITGAV.
  Calcium cation activates PRKCA/PRKCB/PRKCG.
  The complex of KAT2A/KAT2B + NCOA1/NCOA2/NCOA3 + CREBBP/EP300 binds the complex of THRA/THRB + RXRA/RXRB/RXRG.
  The complex of MED4 group (MED4, MED12, MED12L, MED13, MED13L, MED14, MED16, MED17, MED24, MED27, MED30) + MED1 + MED4 group binds the complex of THRA/THRB + RXRA/RXRB/RXRG.
  Triiodothyronine activates the complex of ITGB3 + ITGAV.
  The complex of ITGB3 + ITGAV activates SRC.
  SRC activates PIK3CD group (PIK3CD, PIK3CA, PIK3CB, PIK3R2, PIK3R3, PIK3R1) by phosphorylation.
  PIK3CD group indirectly activates ATP1A1 group.
  PIK3CD group activates Phosphatidylinositol-3,4,5-trisphosphate.
  PIK3CD group activates THRA.
  PIK3CD group indirectly induces expression of RCAN2 and HIF1A.
  Phosphatidylinositol-3,4,5-trisphosphate activates AKT3/AKT2/AKT1.
  AKT3/AKT2/AKT1 activates MDM2, TBC1D4 and PFKFB2 by phosphorylation.
  AKT3/AKT2/AKT1 inhibits GSK3B, TSC2, BAD, FOXO1 and CASP9 by phosphorylation.
  TSC2 inhibits RHEB.
  RHEB activates MTOR.
  GSK3B inhibits CTNNB1 by phosphorylation.
  MDM2 inhibits TP53.
  HIF1A induces expression of SLC2A1 and PFKL/PFKM/PFKP.
  THRB induces expression of CCND1, GATA4, RCAN1, HIF1A, MYC, MYH7/MYH6, ATP2A3/ATP2A1/ATP2A2, PLN, WNT4 and CTNNB1.
  Triiodothyronine binds THRB and THRA.
  THRB activates PIK3CD group.
  PDPK1 activates AKT3/AKT2/AKT1.
  THRA induces expression of MYH7/MYH6, ATP2A3/ATP2A1/ATP2A2, PLN, WNT4, CTNNB1, NOTCH1 group (NOTCH1, NOTCH2, NOTCH3, NOTCH4) and BMP4.
  Thyroxine binds THRA.
  THRA activates ACTG1/ACTB.

[Genes]
  WNT4 (112929848): protein Wnt-4 isoform X1 [K00408]
  PFKL (112909527): ATP-dependent 6-phosphofructokinase, liver type [K00850; EC 2.7.1.11]
  PFKM (112921217): ATP-dependent 6-phosphofructokinase, muscle type [K00850; EC 2.7.1.11]
  PFKP (112933776): ATP-dependent 6-phosphofructokinase, platelet type [K00850; EC 2.7.1.11]
  PIK3CD (112924665): phosphatidylinositol 4,5-bisphosphate 3-kinase catalytic subunit delta isoform [K00922; EC 2.7.1.153]
  PIK3CA (112926217): phosphatidylinositol 4,5-bisphosphate 3-kinase catalytic subunit alpha isoform [K00922; EC 2.7.1.153]
  PIK3CB (112934961): phosphatidylinositol 4,5-bisphosphate 3-kinase catalytic subunit beta isoform [K00922; EC 2.7.1.153]
  PLCG1 (112928123): 1-phosphatidylinositol 4,5-bisphosphate phosphodiesterase gamma-1 isoform X1 [K01116; EC 3.1.4.11]
  FXYD2 (112920357): sodium/potassium-transporting ATPase subunit gamma isoform X1 [K01538]
  112910077: sodium/potassium-transporting ATPase subunit alpha-2 [K01539; EC 7.2.2.13]
  112910081: sodium/potassium-transporting ATPase subunit alpha-4 [K01539; EC 7.2.2.13]
  ATP1A1 (112916773): sodium/potassium-transporting ATPase subunit alpha-1 [K01539; EC 7.2.2.13]
  ATP1A3 (112931443): sodium/potassium-transporting ATPase subunit alpha-3 [K01539; EC 7.2.2.13]
  ATP1B1 (112923490): sodium/potassium-transporting ATPase subunit beta-1 [K01540]
  ATP1B2 (112924852): sodium/potassium-transporting ATPase subunit beta-2 [K01540]
  ATP1B4 (112934460): protein ATP1B4 isoform X1 [K01540]
  ATP1B3 (112934973): sodium/potassium-transporting ATPase subunit beta-3 [K01540]
  DIO1 (112926114): type I iodothyronine deiodinase [K01562; EC 1.21.99.4]
  CTNNB1 (112921625): catenin beta-1 isoform X1 [K02105]
  BAD (112924315): bcl2-associated agonist of cell death [K02158]
  NOTCH1 (112906921): neurogenic locus notch homolog protein 1 [K02599]
  PIK3R2 (112913170): phosphatidylinositol 3-kinase regulatory subunit beta [K02649]
  PIK3R3 (112914774): phosphatidylinositol 3-kinase regulatory subunit gamma isoform X1 [K02649]
  PIK3R1 (112935820): phosphatidylinositol 3-kinase regulatory subunit alpha isoform X1 [K02649]
  PRKCA (112920728): protein kinase C alpha type [K02677; EC 2.7.11.13]
  HRAS (112914428): GTPase HRas isoform X1 [K02833]
  GSK3B (112913469): glycogen synthase kinase-3 beta isoform X1 [K03083; EC 2.7.11.26]
  PRKACA (112908063): cAMP-dependent protein kinase catalytic subunit alpha [K04345; EC 2.7.11.11]
  PRKACB (112924478): cAMP-dependent protein kinase catalytic subunit beta isoform X1 [K04345; EC 2.7.11.11]
  RAF1 (112933694): RAF proto-oncogene serine/threonine-protein kinase isoform X1 [K04366; EC 2.7.11.1]
  MAP2K2 (112935545): dual specificity mitogen-activated protein kinase kinase 2 [K04369; EC 2.7.12.2]
  MAPK1 (112907501): mitogen-activated protein kinase 1 [K04371; EC 2.7.11.24]
  MAPK3 (112929340): mitogen-activated protein kinase 3 [K04371; EC 2.7.11.24]
  MYC (112915979): myc proto-oncogene protein [K04377]
  CASP9 (112929772): caspase-9 isoform X1 [K04399; EC 3.4.22.62]
  TP53 (112924853): cellular tumor antigen p53 [K04451]
  AKT3 (112923528): RAC-gamma serine/threonine-protein kinase isoform X1 [K04456; EC 2.7.11.1]
  AKT2 (112928376): RAC-beta serine/threonine-protein kinase [K04456; EC 2.7.11.1]
  AKT1 (112930303): RAC-alpha serine/threonine-protein kinase isoform X1 [K04456; EC 2.7.11.1]
  CREBBP (112923265): CREB-binding protein isoform X1 [K04498; EC 2.3.1.48]
  EP300 (112934069): histone acetyltransferase p300 isoform X1 [K04498; EC 2.3.1.48]
  CCND1 (112924157): G1/S-specific cyclin-D1 [K04503]
  NCOR1 (112924930): nuclear receptor corepressor 1 isoform X1 [K04650]
  BMP4 (112921419): bone morphogenetic protein 4 [K04662]
  THRA (112917772): thyroid hormone receptor alpha [K05547]
  ACTG1 (112920888): LOW QUALITY PROTEIN: actin, cytoplasmic 2 [K05692]
  ACTB (112929326): LOW QUALITY PROTEIN: actin, cytoplasmic 1 [K05692]
  SRC (112928171): proto-oncogene tyrosine-protein kinase Src isoform X1 [K05704; EC 2.7.10.2]
  SLC9A1 (112931659): sodium/hydrogen exchanger 1 [K05742]
  PLN (112922761): cardiac phospholamban [K05852]
  ATP2A3 (112911398): sarcoplasmic/endoplasmic reticulum calcium ATPase 3 isoform X1 [K05853; EC 7.2.2.10]
  ATP2A1 (112929189): sarcoplasmic/endoplasmic reticulum calcium ATPase 1 isoform X1 [K05853; EC 7.2.2.10]
  ATP2A2 (112935193): sarcoplasmic/endoplasmic reticulum calcium ATPase 2 [K05853; EC 7.2.2.10]
  PLCD3 (112910679): 1-phosphatidylinositol 4,5-bisphosphate phosphodiesterase delta-3 [K05857; EC 3.1.4.11]
  PLCD1 (112921661): 1-phosphatidylinositol 4,5-bisphosphate phosphodiesterase delta-1 isoform X1 [K05857; EC 3.1.4.11]
  PLCD4 (112922548): 1-phosphatidylinositol 4,5-bisphosphate phosphodiesterase delta-4 isoform X1 [K05857; EC 3.1.4.11]
  PLCB2 (112919942): 1-phosphatidylinositol 4,5-bisphosphate phosphodiesterase beta-2 isoform X1 [K05858; EC 3.1.4.11]
  PLCB3 (112924037): 1-phosphatidylinositol 4,5-bisphosphate phosphodiesterase beta-3 [K05858; EC 3.1.4.11]
  PLCB4 (112930053): 1-phosphatidylinositol 4,5-bisphosphate phosphodiesterase beta-4 isoform X1 [K05858; EC 3.1.4.11]
  PLCB1 (112930054): 1-phosphatidylinositol 4,5-bisphosphate phosphodiesterase beta-1 isoform X1 [K05858; EC 3.1.4.11]
  112911890: 1-phosphatidylinositol 4,5-bisphosphate phosphodiesterase gamma-2-like [K05859; EC 3.1.4.11]
  PLCG2 (112912331): 1-phosphatidylinositol 4,5-bisphosphate phosphodiesterase gamma-2 [K05859; EC 3.1.4.11]
  PLCE1 (112913979): 1-phosphatidylinositol 4,5-bisphosphate phosphodiesterase epsilon-1 [K05860; EC 3.1.4.11]
  PLCZ1 (112917544): 1-phosphatidylinositol 4,5-bisphosphate phosphodiesterase zeta-1 [K05861; EC 3.1.4.11]
  KAT2A (112910743): histone acetyltransferase KAT2A isoform X1 [K06062; EC 2.3.1.48]
  KAT2B (112925639): histone acetyltransferase KAT2B [K06062; EC 2.3.1.48]
  HDAC2 (112925191): histone deacetylase 2 [K06067; EC 3.5.1.98]
  HDAC1 (112931745): histone deacetylase 1 [K06067; EC 3.5.1.98]
  PDPK1 (112909152): 3-phosphoinositide-dependent protein kinase 1 isoform X1 [K06276; EC 2.7.11.1]
  ITGAV (112931084): integrin alpha-V [K06487]
  ITGB3 (112920636): integrin beta-3 [K06493]
  MDM2 (112922285): E3 ubiquitin-protein ligase Mdm2 [K06643; EC 2.3.2.27]
  FOXO1 (112918703): forkhead box protein O1 [K07201]
  MTOR (112929738): serine/threonine-protein kinase mTOR [K07203; EC 2.7.11.1]
  TSC2 (112909041): tuberin isoform X1 [K07207]
  RHEB (112916202): GTP-binding protein Rheb [K07208]
  SLC2A1 (112908208): MFS transporter, SP family, solute carrier family 2 (facilitated glucose transporter), member 1 [K07299]
  DIO3 (112930337): thyroxine 5-deiodinase [K07754; EC 1.21.99.3]
  KRAS (112917213): GTPase KRas isoform X1 [K07827]
  NRAS (112916766): GTPase NRas [K07828]
  SLC16A10 (112925181): MFS transporter, MCT family, solute carrier family 16 (monocarboxylic acid transporters), member 10 [K08187]
  SLC16A2 (112911334): MFS transporter, MCT family, solute carrier family 16 (monocarboxylic acid transporters), member 2 [K08231]
  HIF1A (112921294): hypoxia-inducible factor 1 alpha [K08268]
  THRB (112925586): thyroid hormone receptor beta isoform X1 [K08362]
  RXRA (112906873): retinoic acid receptor RXR-alpha isoform X1 [K08524]
  RXRB (112913873): retinoic acid receptor RXR-beta [K08525]
  RXRG (112914313): retinoic acid receptor RXR-gamma [K08526]
  ESR1 (112919529): estrogen receptor alpha [K08550]
  SLCO1C1 (112917232): solute carrier organic anion transporter family, member 1C [K08747]
  NCOA1 (112908518): nuclear receptor coactivator 1 isoform X1 [K09101; EC 2.3.1.48]
  GATA4 (112926735): GATA-binding protein 4 [K09183]
  STAT1 (112922923): signal transducer and activator of transcription 1-alpha/beta isoform X1 [K11220]
  NCOA2 (112930085): nuclear receptor coactivator 2 isoform X1 [K11255]
  NCOA3 (112931868): nuclear receptor coactivator 3 isoform X1 [K11256; EC 2.3.1.48]
  HDAC3 (112934596): histone deacetylase 3 [K11404; EC 3.5.1.98]
  SIN3A (112910278): paired amphipathic helix protein Sin3a [K11644]
  MED17 (112915760): mediator of RNA polymerase II transcription subunit 17 [K15133]
  MED30 (112915940): mediator of RNA polymerase II transcription subunit 30 [K15143]
  MED1 (112917787): mediator of RNA polymerase II transcription subunit 1 [K15144]
  MED4 (112933916): mediator of RNA polymerase II transcription subunit 4 [K15146]
  MED14 (112929981): mediator of RNA polymerase II transcription subunit 14 [K15156]
  MED16 (112935470): mediator of RNA polymerase II transcription subunit 16 [K15159]
  MED12 (112907593): mediator of RNA polymerase II transcription subunit 12 [K15162]
  MED12L (112932775): mediator of RNA polymerase II transcription subunit 12 [K15162]
  MED13 (112918149): mediator of RNA polymerase II transcription subunit 13 [K15164]
  MED13L (112932909): mediator of RNA polymerase II transcription subunit 13 [K15164]
  MED24 (112917773): mediator of RNA polymerase II transcription subunit 24 [K15167]
  MED27 (112927997): mediator of RNA polymerase II transcription subunit 27 [K15170]
  MYH7 (112926472): myosin heavy chain 6/7 [K17751]
  MYH6 (112926516): myosin heavy chain 6/7 [K17751]
  RCAN1 (112910257): calcipressin-1 [K17901]
  TBC1D4 (112934285): TBC1 domain family member 4 [K17902]
  RCAN2 (112914047): calcipressin-2 [K17903]
  DIO2 (112934900): LOW QUALITY PROTEIN: type II iodothyronine deiodinase [K17904; EC 1.21.99.4]
  PFKFB2 (112910988): 6-phosphofructo-2-kinase/fructose-2, 6-bisphosphatase 2 isoform X1 [K19029; EC 2.7.1.105, 3.1.3.46]
  PRKCB (112908300): protein kinase C beta type isoform X1 [K19662; EC 2.7.11.13]
  PRKCG (112909321): protein kinase C gamma type isoform X1 [K19663; EC 2.7.11.13]
  NOTCH2 (112912052): neurogenic locus notch homolog protein 2 [K20994]
  NOTCH3 (112913198): LOW QUALITY PROTEIN: neurogenic locus notch homolog protein 3 [K20995]
  NOTCH4 (112913644): neurogenic locus notch homolog protein 4 isoform X1 [K20996]

Name of this pathway: Thyroid hormone signaling pathway - Vulpes vulpes (red fox)
KEGG pathway vvp04919
Class: Organismal Systems > Endocrine system
